RNA processing > RNA modification > tRNA maturation > endoribonuclease (RNase Z)
Spirodela polyrhiza, MapMan bin assignment (MapMan store resource 545)

Identifier: 16.2.4.5
Parent bin: RNA processing > RNA modification > tRNA maturation

Genes assigned to this bin (5):
- spipo5g0018000
- spipo8g0033700
- spipo21g0019400
- spipo8g0033600
- spipo26g0000900
